Biotin metabolism in Burkholderia multivorans (strain ATCC 17616 / 249)
Subsystem of Path2Models BMID000000142843, a genome-scale metabolic model of Burkholderia multivorans (strain ATCC 17616 / 249). It holds 17 reactions and 26 genes.
The model assigns no subsystems; reactions are grouped by the KEGG pathway of their KEGG reaction, so a group may be only a fragment of its pathway. Arrows are two-way because the pipeline did not curate directions.

- H(+) + AMP + Holo-[carboxylase] <=> biotinyl-5'-AMP + Apo-[carboxylase] in the intracellular. Biotinyl-5'-AMP:apo-[carboxylase] ligase (AMP-forming) (EC 6.3.4.10, 6.3.4.11, 6.3.4.15, 6.3.4.9), encoded by BMULJ_02854.
- H(+) + ATP + biotin <=> diphosphate(3-) + biotinyl-5'-AMP in the intracellular. biotin:CoA ligase (AMP-forming) (EC 6.2.1.11, 6.3.4.10, 6.3.4.11, 6.3.4.15, 6.3.4.9), encoded by BMULJ_02854.
- diphosphate(3-) + AMP + pimeloyl-CoA(5-) <=> CoA + pimelate(2-) + ATP in the intracellular. 6-Carboxyhyxanoate:CoA ligase (AMP-forming) (EC 6.2.1.14), no gene assigned.
- 3 H(+) + dethiobiotin(1-) + ADP + phosphate <=> 7,8-diaminononanoate cation + CO(2) + ATP in the intracellular. 7,8-Diaminononanoate:carbon-dioxide cyclo-ligase (EC 6.3.3.3), encoded by BMULJ_02882 or MetaCyc_GIYO_2880_MONOMER.
- H(+) + L-alanine zwitterion + pimeloyl-CoA(5-) <=> 8-amino-7-oxononanoic acid zwitterion + CoA + CO(2) in the intracellular. 6-Carboxyhexanoyl-CoA:L-alanine C-carboxyhexanoyltransferase (decarboxylating) (EC 2.3.1.47), encoded by BMULJ_00636 or BMULJ_02881 or MetaCyc_GIYO_636_MONOMER or MetaCyc_GIYO_2879_MONOMER.
- 8-amino-7-oxononanoic acid zwitterion + S-adenosyl-L-methionine <=> 7,8-diaminononanoate cation + S-adenosyl-4-methylthio-2-oxobutanoate in the intracellular. S-Adenosyl-L-methionine:8-amino-7-oxononanoate aminotransferase (EC 2.6.1.62), encoded by BMULJ_02880 or MetaCyc_GIYO_4695_MONOMER or MetaCyc_GIYO_243_MONOMER or MetaCyc_GIYO_2146_MONOMER or MetaCyc_GIYO_2878_MONOMER.
- 8-amino-7-oxononanoic acid zwitterion + CO(2) + holo-[acyl-carrier protein] <=> Pimelyl-[acyl-carrier protein] + L-alanine zwitterion in the intracellular. RXN-11484.c (EC 2.3.1.47), encoded by BMULJ_00636 or BMULJ_02881.
- CO(2) + holo-[acyl-carrier protein] + 3-Ketopimeloyl-[acp] methyl ester <=> carboxyacetyl-[acyl-carrier protein] + Glutaryl-[acp] methyl ester in the intracellular. glutaryl-[acp]-methyl-ester:malonyl-[acyl-carrier protein] C-acyltransferase (decarboxylating) (EC 2.3.1.179, 2.3.1.41), encoded by BMULJ_01062.
- H(+) + NADPH + Enoylglutaryl-[acp] methyl ester <=> NADP(+) + Glutaryl-[acp] methyl ester in the intracellular. glutaryl-[acp]-methyl-ester:NADP+ oxidoreductase (EC 1.3.1.10), encoded by BMULJ_05779.
- H(+) + NADPH + 3-Ketoglutaryl-[acp] methyl ester <=> NADP(+) + 3-Hydroxyglutaryl-[acp] methyl ester in the intracellular. 3-hydroxyglutaryl-[acp]-methyl-ester:NADP+ oxidoreductase (EC 1.1.1.100), encoded by BMULJ_01060 or BMULJ_01344 or BMULJ_02278 or BMULJ_02385 or BMULJ_02445 or BMULJ_03429 or BMULJ_04573 or BMULJ_04714 or BMULJ_04919.
- H2O + Enoylglutaryl-[acp] methyl ester <=> 3-Hydroxyglutaryl-[acp] methyl ester in the intracellular. 3-hydroxyglutaryl-[acp]-methyl-ester hydro-lyase (EC 4.2.1.59), encoded by BMULJ_01979.
- H(+) + NADPH + 3-Ketopimeloyl-[acp] methyl ester <=> NADP(+) + 3-Hydroxypimeloyl-[acp] methyl ester in the intracellular. 3-hydroxypimeloyl-[acp]-methyl-ester:NADP+ oxidoreductase (EC 1.1.1.100), encoded by BMULJ_01060 or BMULJ_01344 or BMULJ_02278 or BMULJ_02385 or BMULJ_02445 or BMULJ_03429 or BMULJ_04573 or BMULJ_04714 or BMULJ_04919.
- H2O + Enoylpimeloyl-[acp] methyl ester <=> 3-Hydroxypimeloyl-[acp] methyl ester in the intracellular. 3-hydroxypimeloyl-[acp]-methyl-ester hydro-lyase (EC 4.2.1.59), encoded by BMULJ_01979.
- H(+) + NADPH + Enoylpimeloyl-[acp] methyl ester <=> Pimelyl-[acyl-carrier protein] methyl ester + NADP(+) in the intracellular. pimelyl-[acyl-carrier protein]-methyl-ester:NADP+ oxidoreductase (EC 1.3.1.10), encoded by BMULJ_05779.
- H(+) + S-adenosyl-L-homocysteine + Malonyl-[acp] methyl ester <=> S-adenosyl-L-methionine + carboxyacetyl-[acyl-carrier protein] in the intracellular. S-adenosyl-L-methionine:malonyl-CoA O-methyltransferase (EC 2.1.1.197), encoded by BMULJ_02801.
- 2 H(+) + dethiobiotin(1-) + 2 S-adenosyl-L-methionine + 2 e(-) + a sulfur acceptor <=> biotin + 2 5'-deoxyadenosine + 2 L-methionine zwitterion in the intracellular. dethiobiotin:sulfur sulfurtransferase (EC 2.8.1.6), encoded by BMULJ_02883.
- CO(2) + holo-[acyl-carrier protein] + 3-Ketoglutaryl-[acp] methyl ester <=> carboxyacetyl-[acyl-carrier protein] + Malonyl-[acp] methyl ester in the intracellular. malonyl-[acyl-carrier protein]-methyl-ester:malonyl-[acyl-carrier protein] C-acyltransferase (EC 2.3.1.179, 2.3.1.41), encoded by BMULJ_01062.